One subsystem of EMBL GEMs Prochlorococcus marinus str MIT 9515, a genome-scale metabolic model of Prochlorococcus marinus str MIT 9515: 17 reactions and 3 genes.
The model file names no subsystems; reactions are grouped by the subsystem or pathway that their identifiers have in BiGG, VMH, KEGG or MetaCyc, so a group may be only a fragment of its pathway.

1. Acetaldehyde reversible transport
   Acetaldehyde [extracellular space] <=> Acetaldehyde [cytosol]
   Genes: none (spontaneous)

2. Benzoate transport (diffusion)
   Benzoate [extracellular space] <=> Benzoate [cytosol]
   Genes: none (spontaneous)

3. Lysine/Cadaverine antiporter
   1,5-Diaminopentane [cytosol] + H+ [extracellular space] + L-Lysine [extracellular space] => H+ [cytosol] + L-Lysine [cytosol] + 1,5-Diaminopentane [extracellular space]

4. Choline transport via proton symport
   Choline [extracellular space] + H+ [extracellular space] <=> Choline [cytosol] + H+ [cytosol]

5. CO2 transporter via diffusion
   CO2 [extracellular space] <=> CO2 [cytosol]
   Genes: none (spontaneous)

6. Deoxyribose transport via ABC system
   ATP [cytosol] + H2O [cytosol] + Deoxyribose [extracellular space] => ADP [cytosol] + H+ [cytosol] + Phosphate [cytosol] + Deoxyribose [cytosol]

7. Guanosine transport in via proton symport
   Guanosine [extracellular space] + H+ [extracellular space] => Guanosine [cytosol] + H+ [cytosol]

8. H2O transport via diffusion
   H2O [extracellular space] <=> H2O [cytosol]
   Genes: none (spontaneous)

9. H2St
   Hydrogen sulfide [extracellular space] <=> Hydrogen sulfide [cytosol]
   Genes: none (spontaneous)

10. Indole transport via proton symport, reversible
   H+ [extracellular space] + Indole [extracellular space] <=> H+ [cytosol] + Indole [cytosol]

11. Potassium reversible transport  via proton symport
   H+ [extracellular space] + Potassium [extracellular space] => H+ [cytosol] + Potassium [cytosol]
   Genes: WP_011820179.1

12. Ammonia reversible transport
   Ammonium [extracellular space] <=> Ammonium [cytosol]
   Genes: WP_011819740.1 (can also be spontaneous)

13. NMN transport via NMN glycohydrolase, EC 3.2.2.14
   H2O [cytosol] + NMN [extracellular space] => H+ [cytosol] + Nicotinamide [cytosol] + Alpha-D-Ribose 5-phosphate [cytosol]

14. O2 transport  diffusion
   O2 [extracellular space] <=> O2 [cytosol]
   Genes: none (spontaneous)

15. Putrescine/ornithine antiporter
   Ornithine [cytosol] + Putrescine [extracellular space] <=> Putrescine [cytosol] + Ornithine [extracellular space]

16. Spermidine transport out via proton antiport
   Spermidine [cytosol] + H+ [extracellular space] => H+ [cytosol] + Spermidine [extracellular space]
   Genes: WP_011821177.1

17. Uridine transport in via proton symport
   H+ [extracellular space] + Uridine [extracellular space] => H+ [cytosol] + Uridine [cytosol]

Genes: WP_011820179.1, WP_011819740.1, WP_011821177.1

Subsystem: Transport, extracellular